Organism: Equus caballus

Ligands in cell-cell communication lists:
1. IGFBP4: listed by ConnectomeDB2025; inferred from the human pair; PMID 18528331
2. RSPO1: listed by ConnectomeDB2025; inferred from the human pair; PMID 16543246
3. RSPO3: listed by ConnectomeDB2025; inferred from the human pair; PMID 16543246
4. WNT1: listed by ConnectomeDB2025; inferred from the human pair; PMID 28733458
5. WNT10A: listed by ConnectomeDB2025; inferred from the human pair; PMID 28733458
6. WNT11: listed by ConnectomeDB2025; inferred from the human pair; PMID 29717114
7. WNT2 (Protein Wnt-2): listed by ConnectomeDB2025; inferred from the human pair; PMID 23815780
8. WNT2B: listed by ConnectomeDB2025; inferred from the human pair; PMID 39229119
9. WNT3: listed by ConnectomeDB2025; inferred from the human pair; PMID 18528331
10. WNT3A: listed by ConnectomeDB2025; inferred from the human pair; PMID 20093360, 22303445, 25605717, 30304675
11. WNT4: listed by ConnectomeDB2025; inferred from the human pair; PMID 25605717
12. WNT5A: listed by ConnectomeDB2025; inferred from the human pair; PMID 20093360, 25605717
13. WNT5B: listed by ConnectomeDB2025; inferred from the human pair; PMID 20093360, 25605717, 26849959
14. WNT7A: listed by ConnectomeDB2025; inferred from the human pair; PMID 28733458, 30304675
15. WNT7B: listed by ConnectomeDB2025; inferred from the human pair; PMID 28733458
16. WNT8A: listed by ConnectomeDB2025; inferred from the human pair; PMID 28733458
17. WNT9A: listed by ConnectomeDB2025; inferred from the human pair; PMID 28733458
18. WNT9B: listed by ConnectomeDB2025; inferred from the human pair; PMID 20093360, 28733458

Receptor: FZD8